Coenzyme A biosynthesis in Methylobacterium radiotolerans JCM 2831

Class: Cofactor biosynthesis. Proteins placed by automatic annotation (unreviewed entries).

Sub-pathway: CoA from (R)-pantothenate
Step 1 of 5: pantothenate kinase (EC 2.7.1.33). Genes: coaA (Mrad2831_1012, B1M0Q1)
  (R)-pantothenate + ATP = (R)-4'-phosphopantothenate + ADP + H(+) [RHEA:16373]
Step 3 of 5: phosphopantothenoylcysteine decarboxylase (EC 4.1.1.36); phosphopantothenate--cysteine ligase (CTP) (EC 6.3.2.5). Genes: coaBC (Mrad2831_0801, B1LXP6)
  N-[(R)-4-phosphopantothenoyl]-L-cysteine + H(+) = (R)-4'-phosphopantetheine + CO2 [RHEA:16793]
  (R)-4'-phosphopantothenate + L-cysteine + CTP = N-[(R)-4-phosphopantothenoyl]-L-cysteine + CMP + diphosphate + H(+) [RHEA:19397]
Step 5 of 5: dephospho-CoA kinase (EC 2.7.1.24). Genes: coaE (Mrad2831_4284, B1M3B1)
  3'-dephospho-CoA + ATP = ADP + CoA + H(+) [RHEA:18245]
